# Phosphonate and phosphinate metabolism - Cetorhinus maximus (basking shark)
KEGG pathway cmam00440
Organism: Cetorhinus maximus (basking shark)
Projected from a reference pathway through KEGG orthologs, so not all of it need apply to this organism.
Only part of this genome's gene assignments is listed here.
Class: Metabolism > Metabolism of other amino acids

Natural products containing carbon-phosphorous bonds, so-called C-P compounds, are derivatives of phosphonate and phosphinate with substitution of alkyl group for hydrogen of phosphorus-hydrogen bonds. C-P compounds have been found in many organisms, but only protists and bacteria, mostly Actinobacteria, have biosynthetic capacity. A common reaction in the biosynthetic pathway is C-P bond forming reaction from phosphoenolpyruvate (PEP) to phosphonopyruvate (PnPy) catalyzed by PEP phosphomutase. 2-Aminoethylphosphonate (AEP) is the most abundant C-P compound in the natural world. AEP derivatives include phosphonoprotein, phosphonoglycan, and phosphonolipid. Other known C-P compounds are bioactive substances used in medicine (antibiotics) and agriculture (herbicide) such as fosfomycin, FR-33289, rhizocticin, and bialaphos.

Reactions:
- 2-Aminoethylphosphonate => CMP-2-aminoethylphosphonate. CTP + 2-Aminoethylphosphonate <=> Diphosphate + CMP-2-aminoethylphosphonate (R04247, EC 2.7.7.14). Catalysed by ethanolamine-phosphate cytidylyltransferase: pcyt2 (144699870).
- N-Trimethyl-2-aminoethylphosphonate => CMP-N-trimethyl-2-aminoethylphosphonate. CTP + N-Trimethyl-2-aminoethylphosphonate <=> Diphosphate + CMP-N-trimethyl-2-aminoethylphosphonate (R02590, EC 2.7.7.15). Catalysed by choline-phosphate cytidylyltransferase: pcyt1ba (144691592), LOC144694033 (144694033).
